Pathway: Pentose and glucuronate interconversions - Bombiscardovia nodaiensis
KEGG pathway bnk00040
Organism: Bombiscardovia nodaiensis (Prokaryotes > Bacteria > Actinomycetota > Bombiscardovia)
Genes are placed on KEGG's reference pathway by orthology. The organism may not use every step.
Only part of this genome's gene assignments is listed here.
Class: Metabolism > Carbohydrate metabolism

Glucuronate degradation, glucuronate => pyruvate + glyceraldehyde-3P (module M00061, complete in this genome)
Step 1: D-Glucuronate <=> D-Fructuronate (R01482, EC 5.3.1.12). Catalysed by glucuronate isomerase: uxaC (KIM372_03240).
Step 2: D-Fructuronate <=> D-Mannonate. D-Mannonate + NAD+ <=> D-Fructuronate + NADH + H+ (R02454, EC 1.1.1.57). Catalysed by fructuronate reductase: uxuB (KIM372_03210).
Step 3: D-Mannonate <=> 2-Dehydro-3-deoxy-D-gluconate. D-Mannonate <=> 2-Dehydro-3-deoxy-D-gluconate + H2O (R05606, EC 4.2.1.8). Catalysed by mannonate dehydratase: uxuA (KIM372_03190).
Step 4: 2-Dehydro-3-deoxy-D-gluconate <=> 2-Dehydro-3-deoxy-6-phospho-D-gluconate. ATP + 2-Dehydro-3-deoxy-D-gluconate <=> ADP + 2-Dehydro-3-deoxy-6-phospho-D-gluconate (R01541, EC 2.7.1.45). Catalysed by 2-dehydro-3-deoxygluconokinase: kdgK (KIM372_00850).
Step 5: 2-Dehydro-3-deoxy-6-phospho-D-gluconate <=> Pyruvate + D-Glyceraldehyde 3-phosphate. 2-Dehydro-3-deoxy-6-phospho-D-gluconate <=> D-Glyceraldehyde 3-phosphate + Pyruvate (R05605, EC 4.1.2.14). Catalysed by 2-dehydro-3-deoxyphosphogluconate aldolase / (4S)-4-hydroxy-2-oxoglutarate aldolase: KIM372_00860.

Galacturonate degradation, bacteria, galacturonate => pyruvate + glyceraldehyde-3P (module M00631, complete in this genome)
Step 1: D-Galacturonate <=> D-Tagaturonate (R01983, EC 5.3.1.12). Catalysed by glucuronate isomerase: uxaC.
Step 2: D-Tagaturonate => D-Altronate. D-Altronate + NAD+ <=> D-Tagaturonate + NADH + H+ (R02555, EC 1.1.1.58). Catalysed by tagaturonate reductase: KIM372_03180.
Step 3: D-Altronate => 2-Dehydro-3-deoxy-D-gluconate. D-Altronate <=> 2-Dehydro-3-deoxy-D-gluconate + H2O (R01540, EC 4.2.1.7). Catalysed by altronate hydrolase: uxaA (KIM372_03250).
Step 4: 2-Dehydro-3-deoxy-D-gluconate <=> 2-Dehydro-3-deoxy-6-phospho-D-gluconate. Reaction R01541 (kdgK), as in step 4 of module M00061.
Step 5: 2-Dehydro-3-deoxy-6-phospho-D-gluconate <=> Pyruvate + D-Glyceraldehyde 3-phosphate. Reaction R05605 (KIM372_00860), as in step 5 of module M00061.

Further reactions
- UDP-glucose <=> UDP-glucuronate. UDP-glucose + H2O + 2 NAD+ <=> UDP-glucuronate + 2 NADH + 2 H+ (R00286, EC 1.1.1.22). Catalysed by UDPglucose 6-dehydrogenase: cps2K (KIM372_13050).
- beta-D-Glucuronoside => D-Glucuronate. H2O + beta-D-Glucuronoside <=> D-Glucuronate + Alcohol (R01478, EC 3.2.1.31). Catalysed by beta-glucuronidase: KIM372_12490.
- Xylitol <=> D-Xylulose. Xylitol + NAD+ <=> D-Xylulose + NADH + H+ (R01896, EC 1.1.1.9). Catalysed by D-xylulose reductase: KIM372_04980.
- D-Xylulose <=> D-Xylulose 5-phosphate. ATP + D-Xylulose <=> ADP + D-Xylulose 5-phosphate (R01639, EC 2.7.1.17). Catalysed by xylulokinase: xylB (KIM372_11570).
- D-Glucose 1-phosphate => UDP-glucose. UTP + D-Glucose 1-phosphate <=> Diphosphate + UDP-glucose (R00289, EC 2.7.7.9). Catalysed by UTP--glucose-1-phosphate uridylyltransferase: ugpA (KIM372_09280).
- 3-Dehydro-L-gulonate => 3-Dehydro-L-gulonate 6-phosphate. 3-Dehydro-L-gulonate + ATP <=> 3-Dehydro-L-gulonate 6-phosphate + ADP (R07127, EC 2.7.1.53). Catalysed by L-xylulokinase: KIM372_12740.
- L-Xylulose <=> L-Xylulose 5-phosphate. ATP + L-Xylulose <=> ADP + L-Xylulose 5-phosphate (R01901, EC 2.7.1.53). Catalysed by L-xylulokinase: KIM372_12740.
- D-Xylose <=> D-Xylulose (R01432, EC 5.3.1.5). Catalysed by xylose isomerase: xylA_2 (KIM372_11610).
- D-Ribulose 5-phosphate <=> D-Xylulose 5-phosphate (R01529, EC 5.1.3.1). Catalysed by ribulose-phosphate 3-epimerase: rpe (KIM372_09160).
- L-Arabinose <=> L-Ribulose (R01761, EC 5.3.1.4). Catalysed by L-arabinose isomerase: araA (KIM372_13740).
- L-Ribulose 5-phosphate <=> L-Xylulose 5-phosphate (R03244, EC 5.1.3.22). Catalysed by L-ribulose-5-phosphate 3-epimerase: ulaE (KIM372_12750).
- L-Ribulose 5-phosphate <=> D-Xylulose 5-phosphate (R05850, EC 5.1.3.4). Catalysed by L-ribulose-5-phosphate 4-epimerase: araD_1 (KIM372_12760), araD_2 (KIM372_13750).

Modules complete in this genome
- Glucuronate degradation, glucuronate => pyruvate + glyceraldehyde-3P (M00061)
- Galacturonate degradation, bacteria, galacturonate => pyruvate + glyceraldehyde-3P (M00631)
